# Aco007362 targets

Organism: Ananas comosus
Source: PlantRegMap
Method: promoter scan with the factor's binding motif, no further support

Genes with the motif in their promoter (1272):
Aco007900, Aco012760, Aco013499, Aco007204, Aco014215, Aco007875, Aco014619, Aco016230, Aco010409, Aco011770, Aco016050, Aco027622, Aco016701, Aco029593, Aco006758, Aco020318, Aco001093, Aco009722, Aco020493, Aco027301, Aco012260, Aco008995, Aco014767, Aco012378, Aco018660,
Aco014337, Aco007373, Aco013579, Aco014859, Aco005067, Aco009804, Aco007690, Aco004022, Aco003304, Aco015842, Aco000612, Aco000602, Aco024530, Aco005681, Aco018255, Aco011314, Aco024546, Aco009346, Aco006427, Aco023694, Aco009957, Aco014346, Aco002738, Aco010616, Aco009326,
Aco001956, Aco021009, Aco005705, Aco021835, Aco003730, Aco002427, Aco021215, Aco022961, Aco010208, Aco024402, Aco003709, Aco006527, Aco007476, Aco013723, Aco009936, Aco018512, Aco003129, Aco012718, Aco028871, Aco017688, Aco000978, Aco006490, Aco014054, Aco004323, Aco003790,
Aco027358, Aco006750, Aco005764, Aco000202, Aco027237, Aco004584, Aco009292, Aco028299, Aco005913, Aco010172, Aco012960, Aco004019, Aco002347, Aco010998, Aco015080, Aco019107, Aco017940, Aco012379, Aco014200, Aco004688, Aco012475, Aco001269, Aco000221, Aco016848, Aco010628,
Aco013716, Aco005792, Aco024204, Aco019254, Aco016995, Aco011030, Aco029791, Aco026759, Aco006241, Aco017393, Aco009495, Aco031382, Aco006719, Aco031416, Aco010224, Aco007202, Aco017364, Aco007359, Aco024330, Aco011388, Aco018757, Aco001960, Aco011389, Aco008371, Aco006404,
Aco019812, Aco017680, Aco022795, Aco006678, Aco030776, Aco010184, Aco021663, Aco006955, Aco019511, Aco021941, Aco014649, Aco013294, Aco009691, Aco004125, Aco016928, Aco005699, Aco001058, Aco020402, Aco005318, Aco012948, Aco001420, Aco004468, Aco014294, Aco024268, Aco014736,
Aco018357, Aco016938, Aco020602, Aco011335, Aco026316, Aco029908, Aco000777, Aco000100, Aco029630, Aco020396, Aco001457, Aco005289, Aco001097, Aco009375, Aco024571, Aco004465, Aco003394, Aco005576, Aco009266, Aco014608, Aco030564, Aco016382, Aco028340, Aco008598, Aco026895,
Aco005172, Aco010999, Aco011180, Aco006015, Aco017575, Aco000475, Aco020035, Aco007879, Aco010300, Aco011952, Aco020694, Aco001401, Aco024022, Aco010350, Aco017802, Aco002258, Aco016665, Aco019608, Aco015099, Aco014166, Aco020991, Aco019023, Aco022880, Aco014656, Aco008524,
Aco007117, Aco012927, Aco030791, Aco009203, Aco012916, Aco010210, Aco010113, Aco017544, Aco013393, Aco016894, Aco014892, Aco003778, Aco008762, Aco025704, Aco013845, Aco008282, Aco025930, Aco012776, Aco010254, Aco007874, Aco015428, Aco008343, Aco006056, Aco007543, Aco005003,
Aco028583, Aco008780, Aco022038, Aco007956, Aco026193, Aco016043, Aco004576, Aco006464, Aco010705, Aco007729, Aco002102, Aco013000, Aco003987, Aco016206, Aco021497, Aco007720, Aco014234, Aco002359, Aco022495, Aco002954, Aco009710, Aco003856, Aco014798, Aco007696, Aco002473,
Aco016911, Aco014160, Aco031862, Aco015616, Aco014662, Aco023957, Aco019701, Aco008454, Aco011919, Aco003400, Aco025422, Aco007236, Aco002280, Aco004119, Aco010728, Aco003091, Aco019385, Aco023558, Aco015018, Aco011401, Aco018526, Aco021175, Aco010029, Aco005649, Aco013805,
Aco024738, Aco010840, Aco003388, Aco018446, Aco000088, Aco008997, Aco029532, Aco025915, Aco019477, Aco005180, Aco009484, Aco012638, Aco026689, Aco003414, Aco009338, Aco006022, Aco015243, Aco026831, Aco023734, Aco009447, Aco017105, Aco018733, Aco009594, Aco015374, Aco008216,
Aco008885, Aco015835, Aco010497, Aco014646, Aco008851, Aco016034, Aco001466, Aco001556, Aco008634, Aco020250, Aco002929, Aco004338, Aco012093, Aco007438, Aco015760, Aco011669, Aco020822, Aco031221, Aco006990, Aco011167, Aco027221, Aco009199, Aco004543, Aco013031, Aco005880,
Aco007529, Aco024434, Aco004697, Aco007559, Aco012566, Aco024411, Aco023565, Aco016420, Aco009890, Aco002829, Aco020923, Aco005783, Aco006240, Aco016840, Aco003315, Aco005573, Aco008284, Aco001519, Aco012869, Aco002159, Aco024775, Aco010435, Aco023883, Aco011904, Aco020542,
Aco003877, Aco025941, Aco018032, Aco027876, Aco000267, Aco019087, Aco001173, Aco006183, Aco012870, Aco008318, Aco000210, Aco008399, Aco015466, Aco011358, Aco005399, Aco024243, Aco008799, Aco019691, Aco010041, Aco019876, Aco012200, Aco016207, Aco015226, Aco006295, Aco000194,
Aco003368, Aco009218, Aco013137, Aco014338, Aco018558, Aco006191, Aco026490, Aco010136, Aco002825, Aco003572, Aco009700, Aco000127, Aco019946, Aco007653, Aco001701, Aco000234, Aco012461, Aco019531, Aco030212, Aco020274, Aco021427, Aco023418, Aco007383, Aco009950, Aco001268,
Aco005373, Aco008643, Aco012397, Aco025806, Aco014808, Aco011787, Aco003248, Aco004611, Aco018394, Aco010577, Aco021170, Aco011949, Aco027560, Aco015467, Aco005739, Aco020735, Aco013400, Aco008249, Aco003463, Aco015545, Aco009816, Aco014199, Aco023400, Aco001794, Aco007206,
Aco000801, Aco002186, Aco009107, Aco017780, Aco010625, Aco000348, Aco019350, Aco015213, Aco008008, Aco012722, Aco006653, Aco031375, Aco002501, Aco011899, Aco008030, Aco026147, Aco007638, Aco024753, Aco010607, Aco012745, Aco016213, Aco002331, Aco021972, Aco016059, Aco001980,
Aco004229, Aco010241, Aco011636, Aco011866, Aco011679, Aco012855, Aco010529, Aco022994, Aco030608, Aco004847, Aco008686, Aco011032, Aco029642, Aco000400, Aco002348, Aco010974, Aco010959, Aco000625, Aco024317, Aco012499, Aco003008, Aco001734, Aco023695, Aco016321, Aco000677,
Aco015559, Aco016722, Aco001131, Aco008718, Aco005556, Aco009687, Aco022749, Aco000552, Aco015917, Aco002995, Aco004441, Aco009868, Aco011040, Aco012112, Aco000206, Aco027913, Aco017006, Aco002158, Aco003632, Aco018095, Aco006974, Aco010984, Aco000082, Aco005171, Aco014176,
Aco023557, Aco019539, Aco003752, Aco008372, Aco016773, Aco009513, Aco005290, Aco010545, Aco008889, Aco010317, Aco017483, Aco006238, Aco021842, Aco031303, Aco009482, Aco021352, Aco013970, Aco027755, Aco009323, Aco013893, Aco024481, Aco012220, Aco009427, Aco000505, Aco000790,
Aco029326, Aco004970, Aco004585, Aco006060, Aco020371, Aco011250, Aco013438, Aco008512, Aco012306, Aco009471, Aco017172, Aco009030, Aco001262, Aco019039, Aco028343, Aco023329, Aco010729, Aco002250, Aco012957, Aco017784, Aco008077, Aco015812, Aco016545, Aco014692, Aco019351,
Aco002668, Aco031314, Aco002334, Aco019255, Aco009137, Aco004604, Aco014725, Aco029103, Aco015315, Aco004610, Aco007550, Aco015367, Aco013566, Aco000910, Aco006763, Aco025809, Aco008561, Aco007028, Aco009502, Aco000466, Aco022950, Aco018893, Aco025001, Aco011450, Aco016661,
Aco015141, Aco013391, Aco001871, Aco011086, Aco012366, Aco007033, Aco011668, Aco021289, Aco007343, Aco001631, Aco007145, Aco018785, Aco004891, Aco010754, Aco021523, Aco006911, Aco001473, Aco000870, Aco013494, Aco005687, Aco025426, Aco000182, Aco001554, Aco003731, Aco004573,
Aco006718, Aco024130, Aco007065, Aco024257, Aco015227, Aco012716, Aco010867, Aco010150, Aco016590, Aco000557, Aco023213, Aco016058, Aco005844, Aco018557, Aco012428, Aco007947, Aco007020, Aco011580, Aco003380, Aco027602, Aco014355, Aco008796, Aco001742, Aco001429, Aco015908,
Aco016947, Aco015155, Aco025275, Aco020179, Aco029388, Aco021749, Aco024058, Aco011685, Aco007259, Aco006883, Aco007292, Aco006594, Aco003619, Aco007876, Aco004941, Aco031732, Aco015202, Aco009293, Aco027704, Aco003042, Aco000567, Aco007353, Aco014445, Aco022001, Aco005651,
Aco010279, Aco001500, Aco017820, Aco001809, Aco009778, Aco010432, Aco004299, Aco003040, Aco015002, Aco001089, Aco008658, Aco019049, Aco002370, Aco014210, Aco029402, Aco007702, Aco006476, Aco012584, Aco017567, Aco022106, Aco017009, Aco000606, Aco000698, Aco017787, Aco018676,
Aco011868, Aco024469, Aco000203, Aco006079, Aco004993, Aco022863, Aco020309, Aco020919, Aco003810, Aco016381, Aco001246, Aco003316, Aco014559, Aco005577, Aco004146, Aco017714, Aco022397, Aco013302, Aco016689, Aco010557, Aco007123, Aco003266, Aco001548, Aco008959, Aco014293,
Aco019566, Aco005791, Aco015452, Aco017497, Aco001704, Aco016649, Aco014713, Aco007011, Aco001220, Aco013952, Aco001161, Aco009268, Aco010597, Aco012216, Aco026151, Aco004002, Aco001605, Aco006378, Aco018030, Aco000018, Aco006197, Aco008453, Aco012441, Aco013634, Aco014098,
Aco002505, Aco017309, Aco003906, Aco020258, Aco005639, Aco003382, Aco003504, Aco010504, Aco012969, Aco012551, Aco007317, Aco021367, Aco022537, Aco018996, Aco004617, Aco009311, Aco012838, Aco009448, Aco020138, Aco006547, Aco030730, Aco020478, Aco001836, Aco009153, Aco012725,
Aco014817, Aco028330, Aco018845, Aco006400, Aco009564, Aco012405, Aco008322, Aco031284, Aco009219, Aco030797, Aco007648, Aco017094, Aco006938, Aco017433, Aco000592, Aco003909, Aco000868, Aco007514, Aco003241, Aco028685, Aco014415, Aco024370, Aco026097, Aco007873, Aco027948,
Aco001185, Aco010960, Aco003954, Aco010800, Aco000432, Aco008729, Aco016088, Aco000962, Aco001186, Aco002537, Aco009689, Aco004895, Aco025500, Aco009944, Aco023696, Aco019172, Aco027912, Aco014624, Aco001814, Aco004232, Aco009213, Aco015875, Aco021978, Aco020510, Aco002645,
Aco011917, Aco002570, Aco018193, Aco007377, Aco000239, Aco029719, Aco015074, Aco023779, Aco006743, Aco011942, Aco010378, Aco015206, Aco010441, Aco020555, Aco009579, Aco008406, Aco008721, Aco016651, Aco016014, Aco020331, Aco014617, Aco001511, Aco012597, Aco024757, Aco025404,
Aco028627, Aco031302, Aco000720, Aco026893, Aco000456, Aco009359, Aco011887, Aco014068, Aco004254, Aco004605, Aco018212, Aco010977, Aco001468, Aco026699, Aco009348, Aco002931, Aco009577, Aco026435, Aco016776, Aco027487, Aco005329, Aco018147, Aco005989, Aco006657, Aco008441,
Aco000026, Aco002248, Aco015747, Aco031266, Aco018591, Aco008409, Aco005923, Aco007352, Aco006941, Aco021594, Aco006905, Aco005907, Aco000335, Aco012312, Aco003043, Aco020476, Aco013101, Aco004285, Aco026964, Aco014632, Aco025189, Aco011213, Aco005715, Aco000992, Aco001488,
Aco027901, Aco029763, Aco000342, Aco027691, Aco006761, Aco002116, Aco025604, Aco008724, Aco006675, Aco009291, Aco010583, Aco005386, Aco010249, Aco004375, Aco021252, Aco020305, Aco014825, Aco017827, Aco000531, Aco006741, Aco013921, Aco004593, Aco015076, Aco024977, Aco003950,
Aco004936, Aco019467, Aco022779, Aco021615, Aco009918, Aco010213, Aco004269, Aco006431, Aco006939, Aco000857, Aco010950, Aco000184, Aco023180, Aco015905, Aco012374, Aco004700, Aco004037, Aco004355, Aco025722, Aco020952, Aco027695, Aco017692, Aco023494, Aco020354, Aco000061,
Aco016721, Aco010854, Aco015863, Aco010536, Aco029248, Aco013086, Aco026245, Aco007376, Aco021828, Aco000516, Aco000664, Aco006756, Aco005642, Aco008660, Aco020922, Aco000069, Aco004480, Aco007864, Aco023264, Aco024994, Aco006135, Aco011926, Aco007912, Aco024679, Aco021014,
Aco022864, Aco017388, Aco005454, Aco005782, Aco010627, Aco006566, Aco005223, Aco029317, Aco010881, Aco005432, Aco023338, Aco002360, Aco011329, Aco001233, Aco007955, Aco006340, Aco027814, Aco027646, Aco011675, Aco020841, Aco021007, Aco008136, Aco005713, Aco021372, Aco000103,
Aco011997, Aco003332, Aco005056, Aco016766, Aco019012, Aco016591, Aco010968, Aco002301, Aco003240, Aco018854, Aco006365, Aco018899, Aco014177, Aco017783, Aco014218, Aco022062, Aco020575, Aco011532, Aco006752, Aco019381, Aco010648, Aco015336, Aco008690, Aco014949, Aco006149,
Aco017676, Aco018251, Aco006479, Aco002428, Aco024127, Aco008452, Aco013981, Aco007413, Aco000650, Aco007333, Aco000032, Aco009496, Aco020979, Aco001000, Aco029098, Aco000447, Aco020873, Aco009699, Aco005344, Aco021249, Aco014010, Aco012059, Aco004047, Aco005173, Aco000377,
Aco011557, Aco009049, Aco005196, Aco017638, Aco002616, Aco003300, Aco009250, Aco021008, Aco017523, Aco004577, Aco001741, Aco014347, Aco021952, Aco006105, Aco009968, Aco018285, Aco009612, Aco000595, Aco014353, Aco006086, Aco026650, Aco025497, Aco013946, Aco008707, Aco001479,
Aco013209, Aco009134, Aco025092, Aco007037, Aco020411, Aco003223, Aco018691, Aco027601, Aco030012, Aco002702, Aco028722, Aco024729, Aco018342, Aco006055, Aco003173, Aco010348, Aco016320, Aco000196, Aco002230, Aco025425, Aco009791, Aco001400, Aco002811, Aco019397, Aco029922,
Aco023383, Aco001904, Aco002900, Aco001991, Aco025365, Aco016539, Aco003868, Aco014518, Aco014061, Aco006554, Aco023010, Aco017729, Aco014303, Aco012926, Aco010770, Aco013020, Aco000649, Aco009895, Aco024458, Aco007744, Aco001287, Aco011798, Aco019879, Aco008642, Aco015280,
Aco013621, Aco014555, Aco010499, Aco006332, Aco019459, Aco006035, Aco013106, Aco012728, Aco000501, Aco015087, Aco013325, Aco001868, Aco012331, Aco007605, Aco017663, Aco018200, Aco011459, Aco023002, Aco007365, Aco000190, Aco020810, Aco009331, Aco001793, Aco025844, Aco011404,
Aco009709, Aco006075, Aco012272, Aco004556, Aco020576, Aco001510, Aco011839, Aco028684, Aco002288, Aco019824, Aco027613, Aco000480, Aco012562, Aco014492, Aco010590, Aco002133, Aco025974, Aco011193, Aco011024, Aco011753, Aco029350, Aco013942, Aco009669, Aco022930, Aco007087,
Aco017662, Aco005201, Aco026634, Aco022483, Aco028390, Aco000198, Aco024327, Aco011903, Aco011900, Aco011059, Aco029318, Aco010059, Aco015939, Aco008757, Aco005483, Aco005728, Aco020302, Aco003738, Aco007834, Aco001534, Aco004268, Aco026350, Aco003556, Aco020934, Aco007784,
Aco014412, Aco016334, Aco015103, Aco001395, Aco000446, Aco003672, Aco018581, Aco008821, Aco021715, Aco025523, Aco015492, Aco010748, Aco005205, Aco008590, Aco008782, Aco001568, Aco006572, Aco016200, Aco018253, Aco015626, Aco014880, Aco000498, Aco007126, Aco002810, Aco031780,
Aco005178, Aco004794, Aco009531, Aco010786, Aco010132, Aco015079, Aco005804, Aco004087, Aco026512, Aco003349, Aco003381, Aco003853, Aco008710, Aco008349, Aco006855, Aco012421, Aco011960, Aco015095, Aco023285, Aco001258, Aco004199, Aco012474, Aco003044, Aco015484, Aco023513,
Aco000076, Aco001703, Aco029275, Aco012919, Aco024527, Aco002231, Aco007804, Aco018376, Aco017148, Aco011848, Aco006477, Aco015715, Aco023641, Aco011968, Aco026690, Aco000885, Aco011961, Aco003774, Aco005614, Aco020444, Aco013509, Aco006870, Aco014270, Aco011202, Aco006601,
Aco002801, Aco011880, Aco015791, Aco004263, Aco026888, Aco030013, Aco010954, Aco002277, Aco001600, Aco019928, Aco009382, Aco015774, Aco024622, Aco011012, Aco015294, Aco024300, Aco018598, Aco020891, Aco006374, Aco006114, Aco002305, Aco025627
